5,6,7,8-tetrahydromethanopterin biosynthesis in Halorientalis persicus

Class: Cofactor biosynthesis. Proteins placed by automatic annotation (unreviewed entries).

Member: GTP cyclohydrolase IV (EC 3.5.4.39). Genes: mptA (SAMN05216388_1012121, A0A1H8PQI6)
  GTP + H2O = 7,8-dihydroneopterin 2',3'-cyclic phosphate + formate + diphosphate + H(+) [RHEA:25860]
Member: beta-ribofuranosylphenol 5'-phosphate synthase (EC 2.4.2.54). Genes: SAMN05216388_1001215 (A0A1H8D983)
  5-phospho-alpha-D-ribose 1-diphosphate + 4-hydroxybenzoate + H(+) = 4-(beta-D-ribofuranosyl)phenol 5'-phosphate + CO2 + diphosphate [RHEA:48556]
